UDP-alpha-D-xylose biosynthesis in Pedobacter petrophilus

Class: Nucleotide-sugar biosynthesis. Proteins placed by automatic annotation (unreviewed entries).

Other members. Genes: GJU39_02345 (A0A7K0FW05)
